Anaplerotic Reactions in Cupriavidus pauculus KF709
Subsystem of EMBL GEMs Cupriavidus pauculus KF709, a genome-scale metabolic model of Cupriavidus pauculus KF709. It holds 7 reactions and 10 genes.
The model file names no subsystems; reactions are grouped by the subsystem or pathway that their identifiers have in BiGG, VMH, KEGG or MetaCyc, so a group may be only a fragment of its pathway.

1. Isocitrate lyase (ICL), EC 4.1.3.1
   Isocitrate => Glyoxylate + Succinate  (cytosol)
   Genes: K8O84_RS24745 or WP_061958254.1

2. Malate synthase (MALS), EC 2.3.3.9
   Acetyl-CoA + Glyoxylate + H2O => CoA + H+ + L-Malate  (cytosol)
   Genes: WP_061959394.1

3. Malic enzyme (NADP) (ME2), EC 1.1.1.40
   L-Malate + NADP+ => CO2 + NADPH + Pyruvate  (cytosol)
   Genes: WP_061958479.1

4. Inorganic diphosphatase (PPA), EC 3.6.1.1
   H2O + Diphosphate => H+ + 2 Phosphate  (cytosol)
   Genes: WP_061956997.1 or WP_061957544.1 or WP_061959278.1 or WP_061960284.1

5. Inorganic triphosphatase (PPA2), EC 3.6.1.25
   H2O + Inorganic triphosphate => H+ + Phosphate + Diphosphate  (cytosol)
   Genes: WP_061956997.1 or WP_061959278.1 or WP_061960284.1

6. Phosphoenolpyruvate carboxylase (PPC), EC 4.1.1.31
   CO2 + H2O + Phosphoenolpyruvate => H+ + Oxaloacetate + Phosphate  (cytosol)
   Genes: WP_061952673.1

7. Phosphoenolpyruvate carboxykinase (PPCK), EC 4.1.1.49
   ATP + Oxaloacetate => ADP + CO2 + Phosphoenolpyruvate  (cytosol)
   Genes: K8O84_RS09015

Genes: K8O84_RS24745, WP_061958254.1, WP_061959394.1, WP_061958479.1, WP_061956997.1, WP_061957544.1, WP_061959278.1, WP_061960284.1, WP_061952673.1, K8O84_RS09015